Organism: Chondrus crispus
Source: MapMan bin assignment (Mercator4 X4, Ensembl Plants 39)

Genes assigned to this bin (1):
- CHC_T00003915001 (hypothetical protein)

MapMan bin: Protein degradation > 26S proteasome > regulatory particle > non-ATPase subunits > RPN8 regulatory component
Identifier: 19.2.2.2.7
Parent bin: Protein degradation > 26S proteasome > regulatory particle > non-ATPase subunits
